Hexose metabolism in Priestia filamentosa

Class: Carbohydrate metabolism. Proteins placed by automatic annotation (unreviewed entries).

Member: aldose 1-epimerase (EC 5.1.3.3). Genes: BEH_15435 (A0A1X7DKR0), BEH_03025 (A0A1X7FGY0)
  alpha-D-glucose = beta-D-glucose [RHEA:10264]
